Pathway: O-Antigen nucleotide sugar biosynthesis - Paenibacillus lentus
KEGG pathway plen00541
Organism: Paenibacillus lentus (Prokaryotes > Bacteria > Bacilli > Paenibacillus)
Derived from the reference map by orthology, which does not show that the pathway is active here.
Class: Metabolism > Glycan biosynthesis and metabolism

dTDP-L-Rha biosynthesis, Glc-1P => dTDP-L-Rha (module M00793, complete in this genome)
(1) D-Glucose 1-phosphate => dTDP-glucose. dTTP + D-Glucose 1-phosphate <=> Diphosphate + dTDP-glucose (R02328, EC 2.7.7.24). Catalysed by glucose-1-phosphate thymidylyltransferase: rfbA (EIM92_06950), EIM92_21125.
(2) dTDP-glucose => dTDP-4-oxo-6-deoxy-D-glucose. dTDP-glucose <=> dTDP-4-oxo-6-deoxy-D-glucose + H2O (R06513, EC 4.2.1.46). Catalysed by dTDP-glucose 4,6-dehydratase: rfbB (EIM92_06965).
(3) dTDP-4-oxo-6-deoxy-D-glucose <=> dTDP-4-dehydro-beta-L-rhamnose (R06514, EC 5.1.3.13). Catalysed by dTDP-4-dehydrorhamnose 3,5-epimerase: rfbC (EIM92_06955).
(4) dTDP-4-dehydro-beta-L-rhamnose => dTDP-L-rhamnose. dTDP-L-rhamnose + NADP+ <=> dTDP-4-dehydro-beta-L-rhamnose + NADPH + H+ (R02777, EC 1.1.1.133). Catalysed by dTDP-4-dehydrorhamnose reductase: rfbD (EIM92_06970), EIM92_21065.

UDP-GalNAcA biosynthesis, UDP-GlcNAc => UDP-GalNAcA (module M01036, partly present)
(1) UDP-N-acetyl-alpha-D-glucosamine => UDP-N-acetyl-2-amino-2-deoxy-D-glucuronate. UDP-N-acetyl-alpha-D-glucosamine + 2 NAD+ + H2O <=> UDP-N-acetyl-2-amino-2-deoxy-D-glucuronate + 2 NADH + 2 H+ (R00421, EC 1.1.1.136). Catalysed by UDP-N-acetyl-D-glucosamine/UDP-N-acetyl-D-galactosamine dehydrogenase: EIM92_09800; UDP-N-acetyl-D-glucosamine dehydrogenase: EIM92_13320, EIM92_21040.
(2) UDP-N-acetyl-2-amino-2-deoxy-D-glucuronate <=> UDP-N-acetyl-D-galactosaminuronic acid. Reaction R08706. No gene is listed for this step.
(3) From the substrate of step 1: UDP-N-acetyl-alpha-D-glucosamine => UDP-N-acetyl-D-galactosamine. Reaction R00418. No gene is listed for this step.
(4) UDP-N-acetyl-D-galactosamine => UDP-N-acetyl-D-galactosaminuronic acid. UDP-N-acetyl-D-galactosamine + 2 NAD+ + H2O <=> UDP-N-acetyl-D-galactosaminuronic acid + 2 NADH + 2 H+ (R06894, EC 1.1.1.-). Catalysed by UDP-N-acetyl-D-glucosamine/UDP-N-acetyl-D-galactosamine dehydrogenase: EIM92_09800.

Further reactions
UDP-N-acetyl-alpha-D-glucosamine => UDP-2-acetamido-2,6-dideoxy-beta-L-arabino-hexos-4-ulose. UDP-N-acetyl-alpha-D-glucosamine <=> UDP-2-acetamido-2,6-dideoxy-beta-L-arabino-hexos-4-ulose + H2O (R09697, EC 4.2.1.115). Catalysed by UDP-N-acetylglucosamine 4,6-dehydratase: EIM92_21070.
UDP-N-acetyl-alpha-D-glucosamine <=> UDP-N-acetyl-D-mannosamine (R00420, EC 5.1.3.14). Catalysed by UDP-N-acetylglucosamine 2-epimerase (non-hydrolysing): EIM92_21075, EIM92_06325.
D-Glucose 1-phosphate <=> UDP-glucose. UTP + D-Glucose 1-phosphate <=> Diphosphate + UDP-glucose (R00289, EC 2.7.7.9). Catalysed by UTP--glucose-1-phosphate uridylyltransferase: galU (EIM92_06890).
N-Acetyl-alpha-D-glucosamine 1-phosphate => UDP-N-acetyl-alpha-D-glucosamine. UTP + N-Acetyl-alpha-D-glucosamine 1-phosphate <=> Diphosphate + UDP-N-acetyl-alpha-D-glucosamine (R00416, EC 2.7.7.23). Catalysed by bifunctional UDP-N-acetylglucosamine pyrophosphorylase / glucosamine-1-phosphate N-acetyltransferase: glmU (EIM92_04480).

Other genes on the map
galE (EIM92_10860): UDP-glucose 4-epimerase GalE [K01784; EC 5.1.3.2]
glf (EIM92_22805): UDP-galactopyranose mutase [K01854; EC 5.4.99.9]
manA (EIM92_12835): mannose-6-phosphate isomerase, class I [K01809; EC 5.3.1.8]

Modules complete in this genome
dTDP-L-Rha biosynthesis, Glc-1P => dTDP-L-Rha (M00793)
